A KEGG organism pathway
Organism: Ephemeroptericola cinctiostellae (Prokaryotes > Bacteria > Betaproteobacteria > Ephemeroptericola)
Derived from the reference map by orthology, which does not show that the pathway is active here.

## Reaction sequence 1
1) 5-Phospho-alpha-D-ribose 1-diphosphate + L-Glutamine => 5-Phosphoribosylamine. 5-Phosphoribosylamine + Diphosphate + L-Glutamate <=> L-Glutamine + 5-Phospho-alpha-D-ribose 1-diphosphate + H2O (R01072, EC 2.4.2.14). Catalysed by amidophosphoribosyltransferase: purF (DTO96_101667).
2) 5-Phosphoribosylamine => 5'-Phosphoribosylglycinamide. ATP + 5-Phosphoribosylamine + Glycine <=> ADP + Orthophosphate + 5'-Phosphoribosylglycinamide (R04144, EC 6.3.4.13). Catalysed by phosphoribosylamine---glycine ligase: purD (DTO96_102444).
3) 5'-Phosphoribosylglycinamide => 5'-Phosphoribosyl-N-formylglycinamide. 10-Formyltetrahydrofolate + 5'-Phosphoribosylglycinamide <=> Tetrahydrofolate + 5'-Phosphoribosyl-N-formylglycinamide (R04325, EC 2.1.2.2). Catalysed by phosphoribosylglycinamide formyltransferase 1: purN (DTO96_100820).
4) 5'-Phosphoribosyl-N-formylglycinamide => 2-(Formamido)-N1-(5'-phosphoribosyl)acetamidine. ATP + 5'-Phosphoribosyl-N-formylglycinamide + L-Glutamine + H2O <=> ADP + Orthophosphate + 2-(Formamido)-N1-(5'-phosphoribosyl)acetamidine + L-Glutamate (R04463, EC 6.3.5.3). Catalysed by phosphoribosylformylglycinamidine synthase: purL (DTO96_101193).
5) 2-(Formamido)-N1-(5'-phosphoribosyl)acetamidine => Aminoimidazole ribotide. ATP + 2-(Formamido)-N1-(5'-phosphoribosyl)acetamidine <=> ADP + Orthophosphate + Aminoimidazole ribotide (R04208, EC 6.3.3.1). Catalysed by phosphoribosylformylglycinamidine cyclo-ligase: purM (DTO96_101564).
6) Aminoimidazole ribotide => 5-Carboxyamino-1-(5-phospho-D-ribosyl)imidazole. ATP + Aminoimidazole ribotide + HCO3- <=> ADP + Orthophosphate + 5-Carboxyamino-1-(5-phospho-D-ribosyl)imidazole (R07404, EC 6.3.4.18). Catalysed by 5-(carboxyamino)imidazole ribonucleotide synthase: purK (DTO96_102253).
7) 5-Carboxyamino-1-(5-phospho-D-ribosyl)imidazole <=> 1-(5-Phospho-D-ribosyl)-5-amino-4-imidazolecarboxylate (R07405, EC 5.4.99.18). Catalysed by 5-(carboxyamino)imidazole ribonucleotide mutase: purE (DTO96_102255).
8) 1-(5-Phospho-D-ribosyl)-5-amino-4-imidazolecarboxylate <=> 1-(5'-Phosphoribosyl)-5-amino-4-(N-succinocarboxamide)-imidazole. ATP + 1-(5-Phospho-D-ribosyl)-5-amino-4-imidazolecarboxylate + L-Aspartate <=> ADP + Orthophosphate + 1-(5'-Phosphoribosyl)-5-amino-4-(N-succinocarboxamide)-imidazole (R04591, EC 6.3.2.6). Catalysed by phosphoribosylaminoimidazole-succinocarboxamide synthase: purC (DTO96_102256).
9) 1-(5'-Phosphoribosyl)-5-amino-4-(N-succinocarboxamide)-imidazole <=> 1-(5'-Phosphoribosyl)-5-amino-4-imidazolecarboxamide. 1-(5'-Phosphoribosyl)-5-amino-4-(N-succinocarboxamide)-imidazole <=> Fumarate + 1-(5'-Phosphoribosyl)-5-amino-4-imidazolecarboxamide (R04559, EC 4.3.2.2). Catalysed by adenylosuccinate lyase: purB (DTO96_101911).
10) 1-(5'-Phosphoribosyl)-5-amino-4-imidazolecarboxamide => 1-(5'-Phosphoribosyl)-5-formamido-4-imidazolecarboxamide. 10-Formyltetrahydrofolate + 1-(5'-Phosphoribosyl)-5-amino-4-imidazolecarboxamide <=> Tetrahydrofolate + 1-(5'-Phosphoribosyl)-5-formamido-4-imidazolecarboxamide (R04560, EC 2.1.2.3). Catalysed by phosphoribosylaminoimidazolecarboxamide formyltransferase / IMP cyclohydrolase: purH (DTO96_102501).
11) 1-(5'-Phosphoribosyl)-5-formamido-4-imidazolecarboxamide <=> IMP. IMP + H2O <=> 1-(5'-Phosphoribosyl)-5-formamido-4-imidazolecarboxamide (R01127, EC 3.5.4.10). Catalysed by phosphoribosylaminoimidazolecarboxamide formyltransferase / IMP cyclohydrolase: purH.

## Reaction sequence 2
1) IMP => Xanthosine 5'-phosphate. IMP + NAD+ + H2O <=> Xanthosine 5'-phosphate + NADH + H+ (R01130, EC 1.1.1.205). Catalysed by IMP dehydrogenase: guaB (DTO96_100959).
2) Xanthosine 5'-phosphate => GMP. ATP + Xanthosine 5'-phosphate + Ammonia <=> AMP + Diphosphate + GMP (R01230, EC 6.3.5.2). Catalysed by GMP synthase (glutamine-hydrolysing): guaA (DTO96_100960). Alternatively: ATP + Xanthosine 5'-phosphate + L-Glutamine + H2O <=> AMP + Diphosphate + GMP + L-Glutamate (R01231, EC 6.3.5.2). Catalysed by GMP synthase (glutamine-hydrolysing): guaA.
3) GMP <=> GDP. ATP + GMP <=> ADP + GDP (R00332, EC 2.7.4.8). Catalysed by guanylate kinase: gmk (DTO96_102224).
4) GDP <=> GTP. ATP + GDP <=> ADP + GTP (R00330, EC 2.7.4.6). Catalysed by nucleoside-diphosphate kinase: ndk (DTO96_101114).

## Reaction sequence 3
1) IMP => N6-(1,2-Dicarboxyethyl)-AMP. GTP + IMP + L-Aspartate <=> GDP + Orthophosphate + N6-(1,2-Dicarboxyethyl)-AMP (R01135, EC 6.3.4.4). Catalysed by adenylosuccinate synthase: purA (DTO96_101082).
2) N6-(1,2-Dicarboxyethyl)-AMP => AMP. N6-(1,2-Dicarboxyethyl)-AMP <=> Fumarate + AMP (R01083, EC 4.3.2.2). Catalysed by adenylosuccinate lyase: purB.
3) AMP <=> ADP. ATP + AMP <=> 2 ADP (R00127, EC 2.7.4.3). Catalysed by adenylate kinase: adk (DTO96_102343).
4) ADP <=> ATP. ATP + NDP <=> ADP + Nucleoside triphosphate (R00331, EC 2.7.4.6). Catalysed by nucleoside-diphosphate kinase: ndk.

## Reaction sequence 4
1) ADP => dADP. dADP + Thioredoxin disulfide + H2O <=> Thioredoxin + ADP (R02017, EC 1.17.4.1). Catalysed by ribonucleoside-diphosphate reductase alpha chain: nrdZ (DTO96_100566), nrdA (DTO96_101245); ribonucleoside-diphosphate reductase beta chain: nrdB (DTO96_101246).
2) dADP <=> dATP. ATP + dADP <=> ADP + dATP (R01137, EC 2.7.4.6). Catalysed by nucleoside-diphosphate kinase: ndk.
3) New starting compound: GDP => dGDP. dGDP + Thioredoxin disulfide + H2O <=> GDP + Thioredoxin (R02019, EC 1.17.4.1). Catalysed by ribonucleoside-diphosphate reductase alpha chain: nrdZ, nrdA; ribonucleoside-diphosphate reductase beta chain: nrdB.
4) dGDP <=> dGTP. ATP + dGDP <=> ADP + dGTP (R01857, EC 2.7.4.6). Catalysed by nucleoside-diphosphate kinase: ndk.
5) New starting compound: CDP => dCDP. dCDP + Thioredoxin disulfide + H2O <=> Thioredoxin + CDP (R02024, EC 1.17.4.1). Catalysed by ribonucleoside-diphosphate reductase alpha chain: nrdZ, nrdA; ribonucleoside-diphosphate reductase beta chain: nrdB.
6) dCDP => dCTP. ATP + dCDP <=> ADP + dCTP (R02326, EC 2.7.4.6). Catalysed by nucleoside-diphosphate kinase: ndk.
7) New starting compound: UDP => dUDP. dUDP + Thioredoxin disulfide + H2O <=> Thioredoxin + UDP (R02018, EC 1.17.4.1). Catalysed by ribonucleoside-diphosphate reductase alpha chain: nrdZ, nrdA; ribonucleoside-diphosphate reductase beta chain: nrdB.
8) dUDP => dUTP. ATP + dUDP <=> ADP + dUTP (R02331, EC 2.7.4.6). Catalysed by nucleoside-diphosphate kinase: ndk.

## Reaction sequence 5 (genes listed for only part of it)
1) AMP => IMP. Reaction R00181. No gene is listed for this step.
2) IMP => Inosine. IMP + H2O <=> Inosine + Orthophosphate (R01126, EC 3.1.3.5). Catalysed by 5'/3'-nucleotidase: surE (DTO96_102263); 5'-nucleotidase / UDP-sugar diphosphatase: mggB (DTO96_101457).
3) From the substrate of step 1: AMP => Adenosine. AMP + H2O <=> Adenosine + Orthophosphate (R00183, EC 3.1.3.5). Catalysed by 5'/3'-nucleotidase: surE; 5'-nucleotidase / UDP-sugar diphosphatase: mggB.
4) Adenosine => Inosine. Adenosine + H2O <=> Inosine + Ammonia (R01560, EC 3.5.4.4). Catalysed by purine-nucleoside/S-methyl-5'-thioadenosine phosphorylase / adenosine deaminase: yfiH (DTO96_102213).
5) Inosine <=> Hypoxanthine. Inosine + Orthophosphate <=> Hypoxanthine + alpha-D-Ribose 1-phosphate (R01863, EC 2.4.2.1). Catalysed by purine-nucleoside/S-methyl-5'-thioadenosine phosphorylase / adenosine deaminase: yfiH.
6) Hypoxanthine => Xanthine. Reaction R01768 or R01769. No gene is listed for this step.
7) Xanthine => Urate. Reaction R02103 or R02107. No gene is listed for this step.

## Reaction sequence 6 (genes listed for only part of it)
1) GMP => Guanosine. GMP + H2O <=> Guanosine + Orthophosphate (R01227, EC 3.1.3.5). Catalysed by 5'/3'-nucleotidase: surE; 5'-nucleotidase / UDP-sugar diphosphatase: mggB.
2) Guanosine <=> Guanine. Guanosine + Orthophosphate <=> Guanine + alpha-D-Ribose 1-phosphate (R02147, EC 2.4.2.1). Catalysed by purine-nucleoside/S-methyl-5'-thioadenosine phosphorylase / adenosine deaminase: yfiH.
3) Guanine => Xanthine. Reaction R01676. No gene is listed for this step.
4) Xanthine => Urate. Reaction R02103 or R02107. No gene is listed for this step.

## Further reactions
D-Ribose 5-phosphate => 5-Phospho-alpha-D-ribose 1-diphosphate. ATP + D-Ribose 5-phosphate <=> AMP + 5-Phospho-alpha-D-ribose 1-diphosphate (R01049, EC 2.7.6.1). Catalysed by ribose-phosphate pyrophosphokinase: prs (DTO96_100231).
1-(5'-Phosphoribosyl)-5-amino-4-imidazolecarboxamide <=> 5-Amino-4-imidazolecarboxyamide. 1-(5'-Phosphoribosyl)-5-amino-4-imidazolecarboxamide + Diphosphate <=> 5-Amino-4-imidazolecarboxyamide + 5-Phospho-alpha-D-ribose 1-diphosphate (R04378, EC 2.4.2.7). Catalysed by adenine phosphoribosyltransferase: apt (DTO96_101617).
Hypoxanthine => IMP. IMP + Diphosphate <=> Hypoxanthine + 5-Phospho-alpha-D-ribose 1-diphosphate (R01132, EC 2.4.2.8). Catalysed by hypoxanthine phosphoribosyltransferase: hpt (DTO96_101984).
dAMP <=> dADP. ATP + dAMP <=> ADP + dADP (R01547, EC 2.7.4.3). Catalysed by adenylate kinase: adk.
dAMP <=> Deoxyadenosine. dAMP + H2O <=> Deoxyadenosine + Orthophosphate (R02088, EC 3.1.3.5, 3.1.3.89). Catalysed by 5'/3'-nucleotidase: surE; 5'-nucleotidase: DTO96_102549; 5'-nucleotidase / UDP-sugar diphosphatase: mggB.
AMP <=> Adenine. AMP + Diphosphate <=> Adenine + 5-Phospho-alpha-D-ribose 1-diphosphate (R00190, EC 2.4.2.7). Catalysed by adenine phosphoribosyltransferase: apt.
Adenosine <=> Adenine. Adenosine + Orthophosphate <=> Adenine + alpha-D-Ribose 1-phosphate (R01561, EC 2.4.2.1). Catalysed by purine-nucleoside/S-methyl-5'-thioadenosine phosphorylase / adenosine deaminase: yfiH.
Xanthine => Xanthosine 5'-phosphate. Xanthosine 5'-phosphate + Diphosphate <=> Xanthine + 5-Phospho-alpha-D-ribose 1-diphosphate (R02142, EC 2.4.2.8). Catalysed by hypoxanthine phosphoribosyltransferase: hpt.
Xanthosine 5'-phosphate => Xanthosine. Xanthosine 5'-phosphate + H2O <=> Xanthosine + Orthophosphate (R02719, EC 3.1.3.5). Catalysed by 5'/3'-nucleotidase: surE; 5'-nucleotidase / UDP-sugar diphosphatase: mggB.
P1,P4-Bis(5'-adenosyl)tetraphosphate => ADP. P1,P4-Bis(5'-adenosyl)tetraphosphate + H2O <=> 2 ADP (R00125, EC 3.6.1.41). Catalysed by bis(5'-nucleosyl)-tetraphosphatase (symmetrical): apaH (DTO96_100950).
Guanine => GMP. GMP + Diphosphate <=> Guanine + 5-Phospho-alpha-D-ribose 1-diphosphate (R01229, EC 2.4.2.8). Catalysed by hypoxanthine phosphoribosyltransferase: hpt.
dGTP => dGMP. dGTP + H2O <=> dGMP + Diphosphate (R01855, EC 3.6.1.-). Catalysed by XTP/dITP diphosphohydrolase: DTO96_101361.
dGMP <=> Deoxyguanosine. dGMP + H2O <=> Deoxyguanosine + Orthophosphate (R01968, EC 3.1.3.5, 3.1.3.89). Catalysed by 5'/3'-nucleotidase: surE; 5'-nucleotidase: DTO96_102549; 5'-nucleotidase / UDP-sugar diphosphatase: mggB.
dGMP <=> dGDP. ATP + dGMP <=> ADP + dGDP (R02090, EC 2.7.4.8). Catalysed by guanylate kinase: gmk.
N6-Succino-2-amino-2'-deoxyadenylate => dZMP. N6-Succino-2-amino-2'-deoxyadenylate <=> dZMP + Fumarate (R12851, EC 4.3.2.2). Catalysed by adenylosuccinate lyase: purB.
dZMP => dZDP. dZMP + ATP <=> dZDP + ADP (R12852, EC 2.7.4.8). Catalysed by guanylate kinase: gmk.
dZDP => dZTP. dZDP + ATP <=> dZTP + ADP (R12853, EC 2.7.4.6). Catalysed by nucleoside-diphosphate kinase: ndk.
dGTP => Deoxyguanosine. dGTP + H2O <=> Deoxyguanosine + Triphosphate (R01856, EC 3.1.5.1). Catalysed by dGTPase: dgt (DTO96_102324).
GTP => Guanosine 3'-diphosphate 5'-triphosphate. ATP + GTP <=> AMP + Guanosine 3'-diphosphate 5'-triphosphate (R00429, EC 2.7.6.5). Catalysed by GTP pyrophosphokinase: relA (DTO96_101275); GTP diphosphokinase / guanosine-3',5'-bis(diphosphate) 3'-diphosphatase: rsh (DTO96_100652), spoT (DTO96_102226).
Guanosine 3'-diphosphate 5'-triphosphate <=> Guanosine 3',5'-bis(diphosphate). Guanosine 3'-diphosphate 5'-triphosphate + H2O <=> Guanosine 3',5'-bis(diphosphate) + Orthophosphate (R03409, EC 3.6.1.11, 3.6.1.40). Catalysed by exopolyphosphatase / guanosine-5'-triphosphate,3'-diphosphate pyrophosphatase: ppx (DTO96_100536).
Guanosine 3',5'-bis(diphosphate) <=> GDP. Guanosine 3',5'-bis(diphosphate) + H2O <=> GDP + Diphosphate (R00336, EC 3.1.7.2). Catalysed by GTP diphosphokinase / guanosine-3',5'-bis(diphosphate) 3'-diphosphatase: rsh, spoT.
IDP <=> ITP. ATP + IDP <=> ADP + ITP (R00722, EC 2.7.4.6). Catalysed by nucleoside-diphosphate kinase: ndk.
ITP => IMP. ITP + H2O <=> IMP + Diphosphate (R00720, EC 3.6.1.66). Catalysed by XTP/dITP diphosphohydrolase: DTO96_101361.
ADP-ribose => D-Ribose 5-phosphate. ADP-ribose + H2O <=> AMP + D-Ribose 5-phosphate (R01054, EC 3.6.1.13, 3.6.1.-). Catalysed by ADP-ribose diphosphatase: nudF (DTO96_100051).
alpha-D-Ribose 1-phosphate <=> D-Ribose 5-phosphate (R01057, EC 5.4.2.2). Catalysed by phosphoglucomutase: pgm (DTO96_100711); phosphomannomutase / phosphoglucomutase: algC (DTO96_100563).
XTP => Xanthosine 5'-phosphate. XTP + H2O <=> Xanthosine 5'-phosphate + Diphosphate (R02720, EC 3.6.1.66). Catalysed by XTP/dITP diphosphohydrolase: DTO96_101361.
dIDP <=> dITP. ATP + dIDP <=> ADP + dITP (R03530, EC 2.7.4.6). Catalysed by nucleoside-diphosphate kinase: ndk.
dITP => 2'-Deoxyinosine 5'-phosphate. dITP + H2O <=> 2'-Deoxyinosine 5'-phosphate + Diphosphate (R03531, EC 3.6.1.66). Catalysed by XTP/dITP diphosphohydrolase: DTO96_101361.
3'-AMP => Adenosine. 3'-AMP + H2O <=> Adenosine + Orthophosphate (R01562, EC 3.1.3.6). Catalysed by 5'/3'-nucleotidase: surE.
Guanosine 3'-phosphate => Guanosine. Guanosine 3'-phosphate + H2O <=> Guanosine + Orthophosphate (R02148, EC 3.1.3.6). Catalysed by 5'/3'-nucleotidase: surE.
Sulfate => Adenylyl sulfate. ATP + Sulfate <=> Diphosphate + Adenylyl sulfate (R00529, EC 2.7.7.4). Catalysed by bifunctional enzyme CysN/CysC: cysNC_1 (DTO96_100802); sulfate adenylyltransferase subunit 1: cysNC_2 (DTO96_101783); sulfate adenylyltransferase subunit 2: cysD_1 (DTO96_100803), cysD_2 (DTO96_101781).
Adenylyl sulfate => 3'-Phosphoadenylyl sulfate. ATP + Adenylyl sulfate <=> ADP + 3'-Phosphoadenylyl sulfate (R00509, EC 2.7.1.25). Catalysed by bifunctional enzyme CysN/CysC: cysNC_1.

## Compounds on the reference map, across all species
ATP; ADP; CO2; Ammonia; AMP; GDP; Glycine; DNA; GTP; RNA; Glyoxylate; 3'-Phosphoadenylyl sulfate; Adenosine 3',5'-bisphosphate; Sulfate; L-Glutamine; ITP; Urea; IDP; D-Ribose 5-phosphate; 5-Phospho-alpha-D-ribose 1-diphosphate; IMP; dATP; GMP; Adenine; Carbamoyl phosphate; dADP; Oxalate; Adenosine; Adenylyl sulfate; Guanine; Hypoxanthine; dGTP; HCO3-; Inosine; ADP-ribose; Deoxyguanosine; dAMP; dGDP; dGMP; Urate; Xanthine; Guanosine; Allantoate; Deoxyadenosine; 3',5'-Cyclic AMP; (S)-Ureidoglycolate; alpha-D-Ribose 1-phosphate; Xanthosine 5'-phosphate; XTP; Oxalureate; 3',5'-Cyclic GMP; Guanosine 3',5'-bis(diphosphate); P1,P4-Bis(5'-adenosyl)tetraphosphate; P1,P4-Bis(5'-guanosyl) tetraphosphate; dIDP; dITP; 3'-AMP; Oxamate; Xanthosine; (S)-Ureidoglycine; (R)(-)-Allantoin; (S)-Allantoin; 2',3'-Cyclic AMP; N-Formiminoglycine; 5-Phosphoribosylamine; Aminoimidazole ribotide; Adenosine tetraphosphate; Inosine 5'-tetraphosphate; N6-(1,2-Dicarboxyethyl)-AMP; 5'-Phosphoribosylglycinamide; 5-Amino-4-imidazolecarboxyamide; 5'-Phosphoribosyl-N-formylglycinamide; P1,P4-Bis(5'-xanthosyl) tetraphosphate; Guanosine 3'-diphosphate 5'-triphosphate; 2-(Formamido)-N1-(5'-phosphoribosyl)acetamidine; 1-(5'-Phosphoribosyl)-5-amino-4-imidazolecarboxamide; 1-(5'-Phosphoribosyl)-5-formamido-4-imidazolecarboxamide; 1-(5-Phospho-D-ribosyl)-5-amino-4-imidazolecarboxylate; 1-(5'-Phosphoribosyl)-5-amino-4-(N-succinocarboxamide)-imidazole; 5-Aminoimidazole; Deoxyinosine; Urate-3-ribonucleoside; 5-Ureido-4-imidazole carboxylate; 5-Amino-4-imidazole carboxylate; Acetyl adenylate; Guanosine 3'-phosphate; 2',3'-Cyclic GMP; Imidazolone; 2'-Deoxyinosine 5'-phosphate; P1,P3-Bis(5'-adenosyl) triphosphate; 5'-Benzoylphosphoadenosine; 5'-Butyrylphosphoinosine; 5-Hydroxyisourate; 5-Hydroxy-2-oxo-4-ureido-2,5-dihydro-1H-imidazole-5-carboxylate; 5-Carboxyamino-1-(5-phospho-D-ribosyl)imidazole; N6-Succino-2-amino-2'-deoxyadenylate; dZMP; dZDP; dZTP; 8-Hydroxyadenine; 2,8-Dihydroxyadenine

Name of this pathway: Purine metabolism - Ephemeroptericola cinctiostellae
KEGG pathway hyf00230
Class: Metabolism > Nucleotide metabolism

## Modules complete in this genome
De novo purine biosynthesis, PRPP + glutamine => IMP (M00048)
Adenine ribonucleotide biosynthesis, IMP => ADP,ATP (M00049)
Guanine ribonucleotide biosynthesis, IMP => GDP,GTP (M00050)
Deoxyribonucleotide biosynthesis, ADP/GDP/CDP/UDP => dATP/dGTP/dCTP/dUTP (M00053)
PRPP biosynthesis, ribose-5P => PRPP (M00005)

## Related pathways
Pentose phosphate pathway; Arginine biosynthesis; Alanine, aspartate and glutamate metabolism; Glycine, serine and threonine metabolism; Histidine metabolism; Glyoxylate and dicarboxylate metabolism; Thiamine metabolism; Riboflavin metabolism; Folate biosynthesis
